Organism: Digitaria exilis
Source: MapMan bin assignment (PLAZA 5.0)

Genes assigned to this bin (2):
- Dexi7A01G0003840
- Dexi7B01G0004730

MapMan bin: Protein biosynthesis > translation initiation > Pre-Initiation Complex (PIC) module > eIF3 mRNA-to-PIC binding complex > component eIF3h
Identifier: 17.4.1.3.8
Parent bin: Protein biosynthesis > translation initiation > Pre-Initiation Complex (PIC) module > eIF3 mRNA-to-PIC binding complex
